Organism: Shouchella lehensis G1. Proteins placed by automatic annotation (unreviewed entries).

Sub-pathway: L-ectoine from L-aspartate 4-semialdehyde
Step 1 of 3: diaminobutyrate--2-oxoglutarate transaminase (EC 2.6.1.76). Genes: BleG1_0294 (A0A060LRW6)
  L-2,4-diaminobutanoate + 2-oxoglutarate = L-aspartate 4-semialdehyde + L-glutamate [RHEA:11160]
Step 2 of 3: diaminobutyrate acetyltransferase (EC 2.3.1.178). Genes: ectA (BleG1_0293, A0A060LNE7)
  L-2,4-diaminobutanoate + acetyl-CoA = (2S)-4-acetamido-2-aminobutanoate + CoA + H(+) [RHEA:16901]
Step 3 of 3: ectoine synthase (EC 4.2.1.108). Genes: ectC (BleG1_0295, A0A060LX94)
  (2S)-4-acetamido-2-aminobutanoate = L-ectoine + H2O [RHEA:17281]

Pathway: ectoine biosynthesis (amine and polyamine biosynthesis) in Shouchella lehensis G1.
